MapMan bin: Cellular respiration > oxidative phosphorylation > cytochrome c reductase complex > component QCR9
Species: Manihot esculenta
Database: MapMan bin assignment (MapMan store resource 540)
Identifier: 2.4.3.8
Parent bin: Cellular respiration > oxidative phosphorylation > cytochrome c reductase complex

Genes assigned to this bin (1):
- LOC122724394 (cytochrome b-c1 complex subunit 9, mitochondrial)
